UDP-alpha-D-glucuronate biosynthesis in Caulobacter vibrioides CB15

Class: Nucleotide-sugar biosynthesis. Proteins placed by automatic annotation (unreviewed entries).

Sub-pathway: UDP-alpha-D-glucuronate from UDP-alpha-D-glucose
Step 1 of 1: UDP-glucose 6-dehydrogenase (EC 1.1.1.22). Genes: CC_2382 (Q9A5R5), CC_2379 (Q9A5R8)
  UDP-alpha-D-glucose + 2 NAD(+) + H2O = UDP-alpha-D-glucuronate + 2 NADH + 3 H(+) [RHEA:23596]
